# OPUNC06G07380 targets

Organism: Oryza punctata
Source: PlantRegMap
Method: promoter scan with the factor's binding motif, no further support

Genes with the motif in their promoter (945):
EPlOPUG00000000166, EPlOPUG00000000260, EPlOPUG00000000374, EPlOPUG00000000417, EPlOPUG00000000418, EPlOPUG00000000435, EPlOPUG00000000484, EPlOPUG00000000541, EPlOPUG00000000542, EPlOPUG00000000544, EPlOPUG00000000545, EPlOPUG00000000679, EPlOPUG00000000686, EPlOPUG00000000688, EPlOPUG00000000798, EPlOPUG00000000913, EPlOPUG00000001044, EPlOPUG00000001097, EPlOPUG00000001183, EPlOPUG00000001230, EPlOPUG00000001231, EPlOPUG00000001236, EPlOPUG00000001258, EPlOPUG00000001284, EPlOPUG00000001289,
EPlOPUG00000001364, EPlOPUG00000001396, EPlOPUG00000001397, EPlOPUG00000001398, EPlOPUG00000001414, EPlOPUG00000001431, EPlOPUG00000001439, EPlOPUG00000001623, EPlOPUG00000001697, EPlOPUG00000001853, EPlOPUG00000001918, EPlOPUG00000001978, EPlOPUG00000002213, EPlOPUG00000002215, EPlOPUG00000002216, EPlOPUG00000002217, EPlOPUG00000002219, EPlOPUG00000002268, EPlOPUG00000002302, EPlOPUG00000002338, EPlOPUG00000002341, EPlOPUG00000002365, EPlOPUG00000002368, EPlOPUG00000002430, EPlOPUG00000002465,
EPlOPUG00000002466, EPlOPUG00000002471, EPlOPUG00000002474, EPlOPUG00000002501, EPlOPUG00000002565, EPlOPUG00000002577, EPlOPUG00000002637, EPlOPUG00000002665, EPlOPUG00000002675, EPlOPUG00000002723, EPlOPUG00000002744, EPlOPUG00000002750, EPlOPUG00000002782, EPlOPUG00000003005, EPlOPUG00000003163, EPlOPUG00000003353, EPlOPUG00000003362, EPlOPUG00000003383, EPlOPUG00000003402, EPlOPUG00000003404, EPlOPUG00000003440, EPlOPUG00000003504, EPlOPUG00000003560, EPlOPUG00000003562, EPlOPUG00000003595,
EPlOPUG00000003613, EPlOPUG00000003675, EPlOPUG00000003680, EPlOPUG00000003781, EPlOPUG00000003792, EPlOPUG00000004045, EPlOPUG00000004066, EPlOPUG00000004089, EPlOPUG00000004291, EPlOPUG00000004330, EPlOPUG00000004345, EPlOPUG00000004504, EPlOPUG00000004505, EPlOPUG00000004977, EPlOPUG00000005044, EPlOPUG00000005142, EPlOPUG00000005205, LSM1, OPUNC01G00210, OPUNC01G00250, OPUNC01G02190, OPUNC01G02340, OPUNC01G02690, OPUNC01G02710, OPUNC01G03090,
OPUNC01G03630, OPUNC01G04590, OPUNC01G04940, OPUNC01G05110, OPUNC01G05320, OPUNC01G05540, OPUNC01G05590, OPUNC01G06150, OPUNC01G07020, OPUNC01G07340, OPUNC01G07560, OPUNC01G07790, OPUNC01G08800, OPUNC01G08950, OPUNC01G08970, OPUNC01G09740, OPUNC01G09850, OPUNC01G10440, OPUNC01G10590, OPUNC01G10660, OPUNC01G11040, OPUNC01G11390, OPUNC01G11890, OPUNC01G11990, OPUNC01G12270,
OPUNC01G12840, OPUNC01G12950, OPUNC01G13470, OPUNC01G14090, OPUNC01G15080, OPUNC01G15850, OPUNC01G15930, OPUNC01G17110, OPUNC01G17330, OPUNC01G18090, OPUNC01G19080, OPUNC01G19550, OPUNC01G20820, OPUNC01G20920, OPUNC01G20950, OPUNC01G21520, OPUNC01G21950, OPUNC01G22880, OPUNC01G24080, OPUNC01G24180, OPUNC01G24570, OPUNC01G24850, OPUNC01G26150, OPUNC01G27720, OPUNC01G29050,
OPUNC01G29760, OPUNC01G30080, OPUNC01G30700, OPUNC01G31010, OPUNC01G31040, OPUNC01G31300, OPUNC01G31440, OPUNC01G31680, OPUNC01G32540, OPUNC01G32770, OPUNC01G33010, OPUNC01G33180, OPUNC01G33230, OPUNC01G33380, OPUNC01G33400, OPUNC01G33410, OPUNC01G33810, OPUNC01G33940, OPUNC01G34220, OPUNC01G34500, OPUNC01G34610, OPUNC01G34860, OPUNC01G34950, OPUNC01G35490, OPUNC01G35500,
OPUNC01G35650, OPUNC01G35670, OPUNC01G35930, OPUNC01G35970, OPUNC01G35990, OPUNC01G36380, OPUNC01G37520, OPUNC01G37980, OPUNC01G38430, OPUNC01G38700, OPUNC01G38750, OPUNC01G38950, OPUNC01G39660, OPUNC01G40010, OPUNC01G40340, OPUNC01G40430, OPUNC01G40710, OPUNC01G41220, OPUNC01G41270, OPUNC01G41290, OPUNC01G41910, OPUNC01G43290, OPUNC01G43470, OPUNC01G43580, OPUNC01G43780,
OPUNC01G44450, OPUNC02G00650, OPUNC02G01450, OPUNC02G01640, OPUNC02G02350, OPUNC02G02620, OPUNC02G03080, OPUNC02G03370, OPUNC02G03990, OPUNC02G04130, OPUNC02G04260, OPUNC02G04490, OPUNC02G04620, OPUNC02G04630, OPUNC02G04660, OPUNC02G04750, OPUNC02G05080, OPUNC02G05110, OPUNC02G05320, OPUNC02G05880, OPUNC02G06700, OPUNC02G06800, OPUNC02G06930, OPUNC02G06940, OPUNC02G06950,
OPUNC02G06980, OPUNC02G07650, OPUNC02G07680, OPUNC02G08560, OPUNC02G08580, OPUNC02G08890, OPUNC02G09480, OPUNC02G09730, OPUNC02G09790, OPUNC02G10300, OPUNC02G10440, OPUNC02G10510, OPUNC02G10530, OPUNC02G10840, OPUNC02G11390, OPUNC02G11690, OPUNC02G11760, OPUNC02G13150, OPUNC02G13320, OPUNC02G13360, OPUNC02G13570, OPUNC02G13580, OPUNC02G14110, OPUNC02G14460, OPUNC02G14550,
OPUNC02G14680, OPUNC02G14730, OPUNC02G14740, OPUNC02G14830, OPUNC02G15460, OPUNC02G15650, OPUNC02G15760, OPUNC02G15990, OPUNC02G16000, OPUNC02G16790, OPUNC02G16800, OPUNC02G17970, OPUNC02G18350, OPUNC02G19090, OPUNC02G19100, OPUNC02G19300, OPUNC02G19650, OPUNC02G19820, OPUNC02G21600, OPUNC02G22540, OPUNC02G23220, OPUNC02G23240, OPUNC02G23700, OPUNC02G24560, OPUNC02G25430,
OPUNC02G25730, OPUNC02G25890, OPUNC02G26610, OPUNC02G28240, OPUNC02G28620, OPUNC02G28660, OPUNC02G28700, OPUNC02G29220, OPUNC02G29620, OPUNC02G30670, OPUNC02G31240, OPUNC02G32480, OPUNC02G32880, OPUNC02G33020, OPUNC02G33160, OPUNC02G33710, OPUNC02G34100, OPUNC02G34440, OPUNC02G34450, OPUNC02G34740, OPUNC02G34750, OPUNC02G34840, OPUNC02G34940, OPUNC02G35260, OPUNC02G35630,
OPUNC03G01180, OPUNC03G01470, OPUNC03G03680, OPUNC03G04180, OPUNC03G04230, OPUNC03G04330, OPUNC03G04450, OPUNC03G04490, OPUNC03G04690, OPUNC03G04830, OPUNC03G04970, OPUNC03G05190, OPUNC03G05290, OPUNC03G05410, OPUNC03G06010, OPUNC03G06820, OPUNC03G07230, OPUNC03G07720, OPUNC03G07910, OPUNC03G08230, OPUNC03G08400, OPUNC03G08470, OPUNC03G08530, OPUNC03G09160, OPUNC03G09620,
OPUNC03G09800, OPUNC03G09870, OPUNC03G10530, OPUNC03G10590, OPUNC03G10630, OPUNC03G11010, OPUNC03G11880, OPUNC03G12420, OPUNC03G12500, OPUNC03G13790, OPUNC03G13920, OPUNC03G14490, OPUNC03G14700, OPUNC03G15740, OPUNC03G15770, OPUNC03G15970, OPUNC03G16130, OPUNC03G16660, OPUNC03G16780, OPUNC03G16790, OPUNC03G16990, OPUNC03G17090, OPUNC03G17120, OPUNC03G17500, OPUNC03G17580,
OPUNC03G18050, OPUNC03G18110, OPUNC03G18180, OPUNC03G18190, OPUNC03G18310, OPUNC03G18470, OPUNC03G18530, OPUNC03G19400, OPUNC03G20070, OPUNC03G20810, OPUNC03G20930, OPUNC03G20970, OPUNC03G21000, OPUNC03G21550, OPUNC03G21980, OPUNC03G23130, OPUNC03G23380, OPUNC03G23460, OPUNC03G23620, OPUNC03G23730, OPUNC03G24070, OPUNC03G24200, OPUNC03G24410, OPUNC03G24670, OPUNC03G24680,
OPUNC03G25200, OPUNC03G25580, OPUNC03G26620, OPUNC03G27020, OPUNC03G27150, OPUNC03G27300, OPUNC03G27350, OPUNC03G27730, OPUNC03G27820, OPUNC03G28010, OPUNC03G28480, OPUNC03G29200, OPUNC03G29550, OPUNC03G30850, OPUNC03G31120, OPUNC03G31190, OPUNC03G32010, OPUNC03G32300, OPUNC03G33510, OPUNC03G33650, OPUNC03G34080, OPUNC03G34090, OPUNC03G34100, OPUNC03G34190, OPUNC03G34200,
OPUNC03G34210, OPUNC03G34450, OPUNC03G34850, OPUNC03G34970, OPUNC03G35010, OPUNC03G35020, OPUNC03G35030, OPUNC03G35240, OPUNC03G35530, OPUNC03G35710, OPUNC03G35780, OPUNC03G36460, OPUNC03G36780, OPUNC03G37100, OPUNC03G37130, OPUNC03G37170, OPUNC03G38870, OPUNC04G00460, OPUNC04G00530, OPUNC04G01100, OPUNC04G01520, OPUNC04G01750, OPUNC04G01870, OPUNC04G02910, OPUNC04G03810,
OPUNC04G04090, OPUNC04G06440, OPUNC04G06630, OPUNC04G06870, OPUNC04G07910, OPUNC04G08010, OPUNC04G08560, OPUNC04G08780, OPUNC04G09460, OPUNC04G09640, OPUNC04G09690, OPUNC04G10010, OPUNC04G10390, OPUNC04G10460, OPUNC04G11660, OPUNC04G12540, OPUNC04G13290, OPUNC04G13500, OPUNC04G14070, OPUNC04G14510, OPUNC04G14560, OPUNC04G15260, OPUNC04G15420, OPUNC04G16050, OPUNC04G17430,
OPUNC04G17500, OPUNC04G17880, OPUNC04G17900, OPUNC04G17990, OPUNC04G18170, OPUNC04G19210, OPUNC04G20400, OPUNC04G21230, OPUNC04G21460, OPUNC04G21470, OPUNC04G22300, OPUNC04G22590, OPUNC04G24560, OPUNC04G24970, OPUNC04G25000, OPUNC04G25350, OPUNC04G25730, OPUNC04G27470, OPUNC04G27490, OPUNC04G27530, OPUNC04G27550, OPUNC04G27910, OPUNC04G28420, OPUNC05G00230, OPUNC05G00240,
OPUNC05G00310, OPUNC05G00380, OPUNC05G00590, OPUNC05G01120, OPUNC05G01140, OPUNC05G01640, OPUNC05G02220, OPUNC05G03780, OPUNC05G04080, OPUNC05G04800, OPUNC05G05010, OPUNC05G06610, OPUNC05G06620, OPUNC05G06790, OPUNC05G07050, OPUNC05G07530, OPUNC05G07590, OPUNC05G08000, OPUNC05G08120, OPUNC05G08720, OPUNC05G09820, OPUNC05G09990, OPUNC05G10610, OPUNC05G11370, OPUNC05G12450,
OPUNC05G12890, OPUNC05G13200, OPUNC05G13310, OPUNC05G13880, OPUNC05G14130, OPUNC05G14150, OPUNC05G14600, OPUNC05G14700, OPUNC05G14770, OPUNC05G15280, OPUNC05G15530, OPUNC05G15680, OPUNC05G15730, OPUNC05G16330, OPUNC05G16420, OPUNC05G16630, OPUNC05G16740, OPUNC05G17780, OPUNC05G17900, OPUNC05G18360, OPUNC05G18430, OPUNC05G18760, OPUNC05G19020, OPUNC05G19180, OPUNC05G19250,
OPUNC05G19790, OPUNC05G19950, OPUNC05G20000, OPUNC05G20070, OPUNC05G21090, OPUNC05G21490, OPUNC05G21500, OPUNC05G21910, OPUNC05G21970, OPUNC05G22360, OPUNC05G22640, OPUNC05G22760, OPUNC05G23190, OPUNC05G23550, OPUNC05G24890, OPUNC05G25480, OPUNC05G25510, OPUNC05G25660, OPUNC06G00110, OPUNC06G00210, OPUNC06G01260, OPUNC06G01440, OPUNC06G01480, OPUNC06G01730, OPUNC06G01960,
OPUNC06G02570, OPUNC06G03050, OPUNC06G03130, OPUNC06G03220, OPUNC06G04230, OPUNC06G04930, OPUNC06G04960, OPUNC06G05280, OPUNC06G05340, OPUNC06G05350, OPUNC06G05520, OPUNC06G05530, OPUNC06G05550, OPUNC06G05890, OPUNC06G06220, OPUNC06G06610, OPUNC06G06650, OPUNC06G06930, OPUNC06G08250, OPUNC06G08270, OPUNC06G08340, OPUNC06G09130, OPUNC06G09660, OPUNC06G10150, OPUNC06G10490,
OPUNC06G10500, OPUNC06G11190, OPUNC06G11200, OPUNC06G11360, OPUNC06G12420, OPUNC06G12990, OPUNC06G13680, OPUNC06G14730, OPUNC06G15590, OPUNC06G15730, OPUNC06G15840, OPUNC06G16100, OPUNC06G16190, OPUNC06G16270, OPUNC06G17200, OPUNC06G17210, OPUNC06G17740, OPUNC06G17850, OPUNC06G17870, OPUNC06G18560, OPUNC06G18580, OPUNC06G18600, OPUNC06G18900, OPUNC06G19530, OPUNC06G19940,
OPUNC06G20550, OPUNC06G20770, OPUNC06G21400, OPUNC06G21730, OPUNC06G21830, OPUNC06G23320, OPUNC06G23470, OPUNC06G23850, OPUNC06G25740, OPUNC07G00050, OPUNC07G00190, OPUNC07G00250, OPUNC07G00360, OPUNC07G00710, OPUNC07G00720, OPUNC07G01240, OPUNC07G01270, OPUNC07G01880, OPUNC07G02010, OPUNC07G02090, OPUNC07G03180, OPUNC07G03340, OPUNC07G03630, OPUNC07G03970, OPUNC07G04200,
OPUNC07G04790, OPUNC07G04800, OPUNC07G04900, OPUNC07G04950, OPUNC07G05340, OPUNC07G05520, OPUNC07G05560, OPUNC07G05670, OPUNC07G05840, OPUNC07G06190, OPUNC07G06720, OPUNC07G06820, OPUNC07G07590, OPUNC07G07890, OPUNC07G08890, OPUNC07G08940, OPUNC07G08960, OPUNC07G09450, OPUNC07G09540, OPUNC07G09550, OPUNC07G09830, OPUNC07G10340, OPUNC07G10950, OPUNC07G11240, OPUNC07G14000,
OPUNC07G14400, OPUNC07G14490, OPUNC07G14570, OPUNC07G14670, OPUNC07G15010, OPUNC07G15120, OPUNC07G16330, OPUNC07G16360, OPUNC07G16390, OPUNC07G17130, OPUNC07G17860, OPUNC07G17990, OPUNC07G18020, OPUNC07G18160, OPUNC07G18180, OPUNC07G18820, OPUNC07G18830, OPUNC07G19400, OPUNC07G19660, OPUNC07G20210, OPUNC07G20270, OPUNC07G20330, OPUNC07G20710, OPUNC07G20960, OPUNC07G21350,
OPUNC07G21380, OPUNC07G21590, OPUNC07G21670, OPUNC07G21950, OPUNC07G22070, OPUNC07G22490, OPUNC07G23340, OPUNC07G23690, OPUNC07G24000, OPUNC07G25270, OPUNC07G25300, OPUNC07G25570, OPUNC08G00320, OPUNC08G00700, OPUNC08G01100, OPUNC08G01180, OPUNC08G01610, OPUNC08G01920, OPUNC08G02230, OPUNC08G02310, OPUNC08G02330, OPUNC08G02600, OPUNC08G03270, OPUNC08G03300, OPUNC08G03790,
OPUNC08G04150, OPUNC08G04730, OPUNC08G05260, OPUNC08G05480, OPUNC08G05800, OPUNC08G05890, OPUNC08G06540, OPUNC08G06860, OPUNC08G07350, OPUNC08G07440, OPUNC08G08210, OPUNC08G08290, OPUNC08G08670, OPUNC08G09140, OPUNC08G09740, OPUNC08G09860, OPUNC08G10370, OPUNC08G10430, OPUNC08G11270, OPUNC08G12610, OPUNC08G12620, OPUNC08G13450, OPUNC08G13820, OPUNC08G13830, OPUNC08G13870,
OPUNC08G14080, OPUNC08G14090, OPUNC08G14470, OPUNC08G14690, OPUNC08G15910, OPUNC08G16220, OPUNC08G16360, OPUNC08G16810, OPUNC08G17400, OPUNC08G17420, OPUNC08G17980, OPUNC08G18080, OPUNC08G18420, OPUNC08G18550, OPUNC08G18700, OPUNC08G19340, OPUNC08G19660, OPUNC08G20590, OPUNC08G20740, OPUNC08G21510, OPUNC08G21670, OPUNC09G00360, OPUNC09G00510, OPUNC09G00540, OPUNC09G00570,
OPUNC09G00580, OPUNC09G01030, OPUNC09G01260, OPUNC09G02370, OPUNC09G02690, OPUNC09G02810, OPUNC09G03020, OPUNC09G03070, OPUNC09G03580, OPUNC09G04080, OPUNC09G04220, OPUNC09G04770, OPUNC09G04980, OPUNC09G05370, OPUNC09G05630, OPUNC09G06240, OPUNC09G06250, OPUNC09G06490, OPUNC09G06960, OPUNC09G06980, OPUNC09G07470, OPUNC09G07510, OPUNC09G07870, OPUNC09G09020, OPUNC09G09090,
OPUNC09G10090, OPUNC09G10190, OPUNC09G10600, OPUNC09G11180, OPUNC09G12200, OPUNC09G12640, OPUNC09G13600, OPUNC09G13670, OPUNC09G13730, OPUNC09G13800, OPUNC09G13850, OPUNC09G14140, OPUNC09G14150, OPUNC09G14700, OPUNC09G15330, OPUNC09G15490, OPUNC09G16570, OPUNC09G16620, OPUNC09G17210, OPUNC09G17390, OPUNC09G17480, OPUNC09G17890, OPUNC09G18480, OPUNC10G00150, OPUNC10G00180,
OPUNC10G00690, OPUNC10G01160, OPUNC10G01220, OPUNC10G01370, OPUNC10G01760, OPUNC10G02100, OPUNC10G03440, OPUNC10G03840, OPUNC10G04120, OPUNC10G04220, OPUNC10G04260, OPUNC10G05680, OPUNC10G07010, OPUNC10G07040, OPUNC10G07970, OPUNC10G08350, OPUNC10G08500, OPUNC10G10160, OPUNC10G11230, OPUNC10G11490, OPUNC10G11620, OPUNC10G12440, OPUNC10G12600, OPUNC10G12660, OPUNC10G12700,
OPUNC10G12790, OPUNC10G13000, OPUNC10G14050, OPUNC10G14280, OPUNC10G14390, OPUNC10G15090, OPUNC10G15100, OPUNC10G15290, OPUNC10G15550, OPUNC10G15600, OPUNC10G16130, OPUNC10G16150, OPUNC10G16240, OPUNC10G17150, OPUNC10G17710, OPUNC11G00480, OPUNC11G01220, OPUNC11G01710, OPUNC11G02570, OPUNC11G02710, OPUNC11G02910, OPUNC11G03500, OPUNC11G03630, OPUNC11G04010, OPUNC11G04440,
OPUNC11G04630, OPUNC11G04750, OPUNC11G04960, OPUNC11G05450, OPUNC11G05510, OPUNC11G05750, OPUNC11G05850, OPUNC11G06710, OPUNC11G07200, OPUNC11G07300, OPUNC11G08350, OPUNC11G08710, OPUNC11G08760, OPUNC11G08940, OPUNC11G10380, OPUNC11G10780, OPUNC11G10930, OPUNC11G11330, OPUNC11G11460, OPUNC11G11610, OPUNC11G11700, OPUNC11G12040, OPUNC11G12110, OPUNC11G12130, OPUNC11G14050,
OPUNC11G14240, OPUNC11G16340, OPUNC11G16380, OPUNC11G16490, OPUNC11G17750, OPUNC11G18340, OPUNC11G18380, OPUNC11G18640, OPUNC11G19050, OPUNC12G01530, OPUNC12G02000, OPUNC12G02510, OPUNC12G03060, OPUNC12G03830, OPUNC12G03980, OPUNC12G04020, OPUNC12G04230, OPUNC12G04700, OPUNC12G04720, OPUNC12G04820, OPUNC12G04840, OPUNC12G05210, OPUNC12G05430, OPUNC12G05470, OPUNC12G05530,
OPUNC12G06260, OPUNC12G06450, OPUNC12G06930, OPUNC12G07250, OPUNC12G07280, OPUNC12G07390, OPUNC12G07410, OPUNC12G07520, OPUNC12G07590, OPUNC12G08470, OPUNC12G08700, OPUNC12G08970, OPUNC12G10080, OPUNC12G10810, OPUNC12G10890, OPUNC12G11050, OPUNC12G11280, OPUNC12G11560, OPUNC12G11570, OPUNC12G12190, OPUNC12G12800, OPUNC12G12820, OPUNC12G14030, OPUNC12G14120, OPUNC12G14220,
OPUNC12G14520, OPUNC12G14840, OPUNC12G15060, OPUNC12G15070, OPUNC12G15080, OPUNC12G15210, OPUNC12G15280, OPUNC12G15290, OPUNC12G15590, OPUNC12G15620, OPUNC12G16250, OPUNC12G16420, OPUNC12G16840, OPUNC12G17240, OPUNC12G17320, OPUNC12G17430, OPUNC12G17480, OPUNC12G17550, OPUNC12G18310, P12
